Multi-process regulation > SnRK1-kinase regulatory system > SnRK1 protein kinase complex > regulatory subunit beta
Actinidia chinensis, MapMan bin assignment (PLAZA 5.0)

Identifier: 27.3.1.2
Parent bin: Multi-process regulation > SnRK1-kinase regulatory system > SnRK1 protein kinase complex

Genes assigned to this bin (6):
Actinidia02286, Actinidia06996, Actinidia07164, Actinidia07867, Actinidia09788, Actinidia24127
